Malonyl-CoA biosynthesis in Leishmania infantum

Class: Lipid metabolism. Proteins placed by automatic annotation (unreviewed entries).

Sub-pathway: malonyl-CoA from acetyl-CoA
Step 1 of 1: biotin carboxylase (EC 6.3.4.14); acetyl-CoA carboxylase (EC 6.4.1.2). Genes: LINJ_31_3080 (A4I7A2)
  N(6)-biotinyl-L-lysyl-[protein] + hydrogencarbonate + ATP = N(6)-carboxybiotinyl-L-lysyl-[protein] + ADP + phosphate + H(+) [RHEA:13501]
  hydrogencarbonate + acetyl-CoA + ATP = malonyl-CoA + ADP + phosphate + H(+) [RHEA:11308]
